Biosynthesis of DHA-derived sulfido conjugates

Organism: Canis familiaris
Source: Reactome R-CFA-9026395; GO: long-chain fatty acid biosynthetic process (GO:0042759)

Inferred computationally, by protein orthology, from the curated human pathway; names of forms and residue numbers follow that pathway's proteins.

Part of: Biosynthesis of DHA-derived SPMs
Contains the pathways:
- Biosynthesis of maresin conjugates in tissue regeneration (MCTR)
- Biosynthesis of protectin and resolvin conjugates in tissue regeneration (PCTR and RCTR)

Evidence (PubMed): 28802833, 27791009, 25713027, 25324525

Genes (sub-pathways included) (2): LOC479912, LTC4S